Cysteine and methionine metabolism - Sagittula stellata
KEGG pathway sstl00270
Organism: Sagittula stellata (Prokaryotes > Bacteria > Alphaproteobacteria > Sagittula)
Genes are placed on KEGG's reference pathway by orthology. The organism may not use every step.
Only part of this genome's gene assignments is listed here.
Class: Metabolism > Amino acid metabolism

Methionine degradation (module M00035, partly present)
1. L-Methionine => S-Adenosyl-L-methionine. Orthophosphate + Diphosphate + S-Adenosyl-L-methionine <=> ATP + L-Methionine + H2O (R00177, EC 2.5.1.6). Catalysed by S-adenosylmethionine synthetase: metK (ABFK29_19860).
2. S-Adenosyl-L-methionine => S-Adenosyl-L-homocysteine. Reaction R04858.
3. S-Adenosyl-L-homocysteine => L-Homocysteine. S-Adenosyl-L-homocysteine + H2O <=> Adenosine + L-Homocysteine (R00192, EC 3.13.2.1). Catalysed by adenosylhomocysteinase: ahcY (ABFK29_02255).
4. L-Serine + L-Homocysteine => L-Cystathionine. Reaction R01290.

Further reactions
* S-Adenosyl-L-methionine => S-Adenosylmethioninamine. S-Adenosyl-L-methionine + H+ <=> S-Adenosylmethioninamine + CO2 (R00178, EC 4.1.1.50). Catalysed by S-adenosylmethionine decarboxylase: speD (ABFK29_10520).
* 5'-Methylthioadenosine => S-Methyl-5-thio-D-ribose 1-phosphate. 5'-Methylthioadenosine + Orthophosphate <=> Adenine + S-Methyl-5-thio-D-ribose 1-phosphate (R01402, EC 2.4.2.28). Catalysed by purine-nucleoside/S-methyl-5'-thioadenosine phosphorylase / adenosine deaminase: pgeF (ABFK29_20365).
* L-Homoserine <=> O-Succinyl-L-homoserine. Succinyl-CoA + L-Homoserine <=> CoA + O-Succinyl-L-homoserine (R01777, EC 2.3.1.46). Catalysed by homoserine O-acetyltransferase/O-succinyltransferase: ABFK29_23170; homoserine O-succinyltransferase/O-acetyltransferase: metA (ABFK29_10580).
* L-Cystathionine => L-Homocysteine. L-Cystathionine + H2O <=> L-Homocysteine + Ammonia + Pyruvate (R01286, EC 4.4.1.13). Catalysed by cysteine-S-conjugate beta-lyase: metC (ABFK29_22485).
* L-Serine <=> O-Acetyl-L-serine. L-Serine + Acetyl-CoA <=> O-Acetyl-L-serine + CoA (R00586, EC 2.3.1.30). Catalysed by serine O-acetyltransferase: cysE (ABFK29_14070).
* S-Adenosyl-L-methionine => N-Acyl-L-homoserine lactone + 5'-Methylthioadenosine. Acyl-[acyl-carrier protein] + S-Adenosyl-L-methionine <=> Acyl-carrier protein + 5'-Methylthioadenosine + N-Acyl-L-homoserine lactone (R08940, EC 2.3.1.184). Catalysed by acyl homoserine lactone synthase: ABFK29_17170.
* L-Homoserine => O-Acetyl-L-homoserine. Acetyl-CoA + L-Homoserine <=> CoA + O-Acetyl-L-homoserine (R01776, EC 2.3.1.31). Catalysed by homoserine O-acetyltransferase/O-succinyltransferase: ABFK29_23170; homoserine O-succinyltransferase/O-acetyltransferase: metA.
* 2-Oxobutanoate <=> (S)-2-Aminobutanoate. (S)-2-Aminobutanoate + 2-Oxoglutarate <=> 2-Oxobutanoate + L-Glutamate (R10991, EC 2.6.1.42). Catalysed by branched-chain amino acid aminotransferase: ABFK29_17510.
* L-Cysteine <=> Pyruvate. L-Cysteine + H2O <=> Hydrogen sulfide + Pyruvate + Ammonia (R00782, EC 4.4.1.13). Catalysed by cysteine-S-conjugate beta-lyase: metC.
* Mercaptopyruvate => Pyruvate. Mercaptopyruvate + Thioredoxin <=> Hydrogen sulfide + Pyruvate + Thioredoxin disulfide (R03105, EC 2.8.1.2). Catalysed by thiosulfate/3-mercaptopyruvate sulfurtransferase: sseA (ABFK29_19760).
* L-Cystine => Thiocysteine. L-Cystine + H2O <=> Pyruvate + Ammonia + Thiocysteine (R02408, EC 4.4.1.13). Catalysed by cysteine-S-conjugate beta-lyase: metC.
* (2R)-3-Sulfolactate <=> 3-Sulfopyruvate. (2R)-3-Sulfolactate + NAD+ <=> 3-Sulfopyruvate + NADH + H+ (R07136, EC 1.1.1.37). Catalysed by malate dehydrogenase: mdh (ABFK29_17300).

Modules complete in this genome
* Cysteine biosynthesis, serine => cysteine (M00021)
